Fatty Acid Degradation in Thermus amyloliquefaciens YIM 77409
Subsystem of EMBL GEMs Thermus amyloliquefaciens YIM 77409, a genome-scale metabolic model of Thermus amyloliquefaciens YIM 77409. It holds 3 reactions and 4 genes.
The model file names no subsystems; reactions are grouped by the subsystem or pathway that their identifiers have in BiGG, VMH, KEGG or MetaCyc, so a group may be only a fragment of its pathway.

1. Acyl-CoA dehydrogenase (butanoyl-CoA) (ACOAD1), EC 1.3.99.2
   Crotonoyl-CoA + H+ + Nicotinamide adenine dinucleotide - reduced → Butanoyl-CoA + Nicotinamide adenine dinucleotide  (cytosol)
   Genes: WP_038056835.1 or WP_038056861.1 or WP_038058662.1

2. Acyl-CoA dehydrogenase (hexanoyl-CoA) (ACOAD2), EC 1.3.1.44
   H+ + Trans-Hex-2-enoyl-CoA + Nicotinamide adenine dinucleotide - reduced → Hexanoyl-CoA (n-C6:0CoA) + Nicotinamide adenine dinucleotide  (cytosol)
   Genes: WP_038056835.1 or WP_038058662.1

3. Fatty acid  CoA ligase  tetradecanoate (FACOAL140)
   ATP + Coenzyme A + Tetradecanoate (n-C14:0) → AMP + Diphosphate + Tetradecanoyl-CoA (n-C14:0CoA)  (cytosol)
   Genes: WP_038057723.1

Genes: WP_038056835.1, WP_038056861.1, WP_038058662.1, WP_038057723.1